Organism: Acer truncatum
Source: MapMan bin assignment (PLAZA 5.0)

Genes assigned to this bin (2):
- Atru.chr1.2894
- Atru.chr1.2899

MapMan bin: Protein translocation > endoplasmic reticulum > co-translational insertion system > SRP (signal recognition particle) complex > component SRP54
Identifier: 23.3.1.1.5
Parent bin: Protein translocation > endoplasmic reticulum > co-translational insertion system > SRP (signal recognition particle) complex
